AGORA2 Coprococcus eutactus ERR1022287: Unassigned
Organism: Coprococcus eutactus ERR1022287
4 reactions and 6 genes.

reaction | equation | compartment | EC | gene rule | PMID
Oxaloacetate Decarboxylase | H+ + Oxaloacetate -> CO2 + Pyruvate | cytosol | 1.1.1.38, 1.1.1.40, 4.1.1.-, 4.1.1.3 | ERR1022287.contigs.RAST.CDS.1776 or ERR1022287.contigs.RAST.CDS.1774 or (ERR1022287.contigs.RAST.CDS.1775 or ERR1022287.contigs.RAST.CDS.156) | -
ATP:(R)-Glycerate 3-Phosphotransferase Ec:2.7.1.31 | ATP + D-glycerate -> 3-Phospho-D-glycerate + ADP + H+ | cytosol | 2.7.1.31 | ERR1022287.contigs.RAST.CDS.479 | -
Isocitrate:NADP+ Oxidoreductase (Decarboxylating) Ec:1.1.1.42 | Isocitrate + NADP+ <-> oxalatosuccinate(3-) + H+ + NADPH | cytosol | 1.1.1.42 | ERR1022287.contigs.RAST.CDS.2395 | -
Oxalosuccinate:NADP+ Oxidoreductase (Decarboxylating) Ec:1.1.1.42 | oxalatosuccinate(3-) + H+ -> 2-Oxoglutarate + CO2 | cytosol | 1.1.1.42 | ERR1022287.contigs.RAST.CDS.2395 | -